Organism: Poecilia mexicana. Proteins placed by automatic annotation (unreviewed entries).

Other members. Genes: ENSPMEG00000009511.1 (A0A3B3WYH4), ENSPMEG00000022372.1 (A0A3B3Z1T1)

Pathway: sulfate assimilation (sulfur metabolism) in Poecilia mexicana.
